Carbohydrate-active enzymes of one genome, by CAZy family (locus or protein name [GenBank protein]).
Glycoside Hydrolases (GH) in 12 proteins; GlycosylTransferases (GT) in 33 proteins; Carbohydrate Esterases (CE) in 1 proteins; Carbohydrate-Binding Modules (CBM) in 3 proteins

GH3
  B2B12_10885 [QBS65587.1]
GH23
  B2B12_10610 [QBS65542.1]
  B2B12_17545 [QBS66761.1]
GH23+CBM50+CBM50
  B2B12_03150 [QBS64261.1]
GH31
  B2B12_14930 [QBS66306.1]
GH102
  B2B12_01625 [QBS63993.1]
GH103
  B2B12_13265 [QBS66005.1]
  B2B12_13080 [QBS65972.1]
GH105
  B2B12_01305 [QBS63936.1]
GHnc
  B2B12_15580 [QBS66414.1]
  B2B12_08670 [QBS65216.1]
  B2B12_02015 [QBS64064.1]
GT2
  B2B12_03230 [QBS64275.1]
  B2B12_12770 [QBS65917.1]
  B2B12_07855 (fragment) [QBS66955.1]
  B2B12_13515 [QBS66050.1]
GT4
  B2B12_07880 (TviE) [QBS65072.1]
  B2B12_05460 [QBS64660.1]
  B2B12_00470 (fragment) [QBS63791.1]
  B2B12_01135 [QBS63907.1]
  B2B12_12780 [QBS65919.1]
  B2B12_14140 [QBS66166.1]
  B2B12_12765 [QBS65916.1]
  B2B12_17620 [QBS66774.1]
  B2B12_14150 [QBS66168.1]
  B2B12_14130 [QBS66164.1]
  B2B12_17965 [QBS66838.1]
  B2B12_14135 [QBS66165.1]
  B2B12_12755 [QBS65914.1]
GT9
  B2B12_12740 [QBS65911.1]
  B2B12_17800 [QBS66810.1]
GT19
  B2B12_08535 [QBS65190.1]
GT28
  B2B12_03560 [QBS64333.1]
GT30
  B2B12_17795 [QBS66809.1]
GT51
  B2B12_00400 [QBS63778.1]
  B2B12_02695 [QBS64181.1]
  B2B12_12010 [QBS65788.1]
  B2B12_11695 [QBS65732.1]
GT104
  B2B12_15600 [QBS66417.1]
GT119
  B2B12_01950 [QBS64052.1]
  B2B12_03555 [QBS64332.1]
GT121
  B2B12_05215 [QBS64619.1]
  B2B12_17825 [QBS66814.1]
  B2B12_06690 (fragment) [QBS64860.1]
GTnc
  B2B12_06675 [QBS64857.1]
CE11
  B2B12_03590 [QBS64339.1]
CBM50
  B2B12_07530 [QBS65008.1]
  B2B12_11390 [QBS65678.1]

This is Bordetella holmesii F274.